Coenzyme metabolism > prenylquinone biosynthesis > ubiquinone biosynthesis > C-methyltransferase (COQ5)
Populus trichocarpa, MapMan bin assignment (PLAZA 5.0)

Identifier: 7.8.3.3
Parent bin: Coenzyme metabolism > prenylquinone biosynthesis > ubiquinone biosynthesis

Genes assigned to this bin (1):
- LOC7488949 (2-methoxy-6-polyprenyl-1,4-benzoquinol methylase, mitochondrial)
